Riboflavin biosynthesis in Rubrobacter marinus

Class: Cofactor biosynthesis. Proteins placed by automatic annotation (unreviewed entries).

Sub-pathway: 2-hydroxy-3-oxobutyl phosphate from D-ribulose 5-phosphate
Step 1 of 1: 3,4-dihydroxy-2-butanone-4-phosphate synthase (EC 4.1.99.12); GTP cyclohydrolase II (EC 3.5.4.25). Genes: ribBA (GBA65_11000, A0A6G8PXK5)
  D-ribulose 5-phosphate = (2S)-2-hydroxy-3-oxobutyl phosphate + formate + H(+) [RHEA:18457]
  GTP + 4 H2O = 2,5-diamino-6-hydroxy-4-(5-phosphoribosylamino)-pyrimidine + formate + 2 phosphate + 3 H(+) [RHEA:23704]

Sub-pathway: 5-amino-6-(D-ribitylamino)uracil from GTP
Step 2 of 4: diaminohydroxyphosphoribosylaminopyrimidine deaminase (EC 3.5.4.26); 5-amino-6-(5-phosphoribosylamino)uracil reductase (EC 1.1.1.193). Genes: ribD (GBA65_11015, A0A6G8PXK7)
  2,5-diamino-6-hydroxy-4-(5-phosphoribosylamino)-pyrimidine + H2O + H(+) = 5-amino-6-(5-phospho-D-ribosylamino)uracil + NH4(+) [RHEA:21868]
  5-amino-6-(5-phospho-D-ribitylamino)uracil + NADP(+) = 5-amino-6-(5-phospho-D-ribosylamino)uracil + NADPH + H(+) [RHEA:17845]

Sub-pathway: riboflavin from 2-hydroxy-3-oxobutyl phosphate and 5-amino-6-(D-ribitylamino)uracil
Step 1 of 2: 6,7-dimethyl-8-ribityllumazine synthase (EC 2.5.1.78). Genes: ribH (GBA65_10995, A0A6G8PXL2)
  (2S)-2-hydroxy-3-oxobutyl phosphate + 5-amino-6-(D-ribitylamino)uracil = 6,7-dimethyl-8-(1-D-ribityl)lumazine + phosphate + 2 H2O + H(+) [RHEA:26152]
